One subsystem of AGORA2 Porphyromonas asaccharolytica PR426713P I, a genome-scale metabolic model of Porphyromonas asaccharolytica PR426713P I, version 2.01: 3 reactions and 5 genes.
Reactions are grouped by the subsystem they have in other AGORA2 strains.

1. 4 hydroxybenzoate carboxy lyase phenol forming
   4-hydroxybenzoate + H+ <=> CO2 + Phenol  (cytoplasm)
   Genes: WP_004330951.1 or HMPREF9294_RS03785

2. 4-Nitrophenyl phosphate phosphohydrolase, EC 3.1.3.1, 3.1.3.2, 3.1.3.41
   4-nitrophenyl phosphate(2-) + H2O => H+ + phosphate + 4-Hydroxynitrobenzene, p-Nitrophenol  (cytoplasm)
   Genes: WP_004331062.1 or HMPREF9294_RS04120

3. Dihydrophloroglucinol hydrolase
   Dihydrophloroglucinol + H2O <=> 3-Hydroxy-5-oxohexanoate + H+  (cytoplasm)
   Genes: HMPREF9294_RS07990

Genes: WP_004330951.1, HMPREF9294_RS03785, WP_004331062.1, HMPREF9294_RS04120, HMPREF9294_RS07990

Subsystem: Aminobenzoate degradation